tRNA modification in Tropheryma whipplei Twist

Genome GCF_000007485.1 (Actinomycetota); 17 of 67 orthologous groups present.

- MiaA, tRNA A37 N6-isopentenylltransferase MiaA (COG0324; EC 2.5.1.75): TWT_RS03460 (WP_011102680.1, 301 aa)
- MiaB, tRNA A37 methylthiotransferase MiaB (COG0621; EC 2.8.4.3): TWT_RS03465 (WP_011102681.1, 470 aa)
- TsaB, tRNA A37 threonylcarbamoyladenosine modification protein TsaB (COG1214): TWT_RS03315 (WP_011096129.1, 501 aa)
- TsaC, tRNA A37 threonylcarbamoyladenosine synthetase subunit TsaC/SUA5/YrdC (COG0009; EC 2.7.7.87): TWT_RS02495 (WP_011096287.1, 225 aa)
- TsaD, tRNA A37 threonylcarbamoyltransferase TsaD (COG0533; EC 2.3.1.234): TWT_RS03310 (WP_011096130.1, 401 aa)
- TsaE, tRNA A37 threonylcarbamoyladenosine biosynthesis protein TsaE (COG0802): TWT_RS03320 (WP_011096128.1, 280 aa)
- TrmD, tRNA G37 N-methylase TrmD (COG0336; EC 2.1.1.228): TWT_RS02620 (WP_011102585.1, 234 aa)
- MnmA, tRNA U34 2-thiouridine synthase MnmA/TrmU, contains the PP-loop ATPase domain (COG0482; EC 2.8.1.13): TWT_RS02405 (WP_011102564.1, 359 aa)
- PcnB, tRNA nucleotidyltransferase/poly(A) polymerase (COG0617; EC 2.7.7.72): TWT_RS04460 (WP_033800036.1, 473 aa)
- Gcd14, tRNA A58 N-methylase Trm61 (COG2519; EC 2.1.1.220): TWT_RS01870 (WP_011096402.1, 322 aa)
- SpoU, tRNA G18 (ribose-2'-O)-methylase SpoU (COG0566; EC 2.1.1.34): TWT_RS02020 (WP_011096374.1, 263 aa)
- TadA, tRNA(Arg) A34 adenosine deaminase TadA (COG0590; EC 3.5.4.33): TWT_RS04205 (WP_230440504.1, 166 aa)
- Tgt, Queuine/archaeosine tRNA-ribosyltransferase (COG0343; EC 2.4.2.29): TWT_RS00890 (WP_011102389.1, 404 aa)
- TilS, tRNA(Ile)-lysidine synthase TilS/MesJ or tRNA-C32 2-thiocytidine synthase TtcA (COG0037; EC 6.3.4.19;EC 2.8.1.-): TWT_RS03305 (WP_011102666.1, 415 aa)
- TrmR, tRNA 5-hydroxyU34 O-methylase TrmR/YrrM (COG4122; EC 2.1.1.-): TWT_RS03215 (WP_011096148.1, 205 aa)
- TruA, tRNA-U38,U39,U40 pseudouridine synthase TruA (COG0101; EC 5.4.99.12): TWT_RS02995 (WP_230440474.1, 296 aa)
- TruB, tRNA-U55 pseudouridine synthase TruB (COG0130; EC 5.4.99.25): TWT_RS04550 (WP_230440409.1, 362 aa)
Not found in this genome: DusA (COG0042), MiaE (COG4445), TcdA (COG1179), Bud32 (COG3642), Pcc1 (COG2892), Trm11 (COG1041), TrmB (COG0220), MnmC (COG4121), MnmE (COG0486), MnmG (COG0445), QueA (COG0809), QueC (COG0603), QueD (COG0720), QueE (COG0602), QueFC (COG0780), QueG (COG1600), CCA1 (COG1746), Cgi121 (COG1617), Pus10 (COG1258), SEN2 (COG1676), SelU (COG2603), Tan1 (COG1818), RluF (COG1187), Thg1 (COG4021), TiaS (COG1571), TmcA (COG1444), TmcAL (COG1323), Trl1 (COG5324), Trm4 (COG0144), Trm5 (COG2520), Trm7 (COG0293), TrmA (COG2265), TrmFO (COG1206), TrmJ (COG0565), Dcm (COG0270), CmoB (COG0500), CmoM (COG2227), TapT (COG1187), TrmK (COG2384), TrmL (COG0219), TrmN6 (COG4123), TrmO (COG1720), TrmY (COG1901), Trm1 (COG1867), Trm10 (COG2419), Trm14 (COG0116), TruD (COG0585), Tyw1 (COG0731), Tyw3 (COG1590),  (COG2117)
